Pathway: beta-Alanine metabolism - Bartonella grahamii
KEGG pathway bgr00410
Organism: Bartonella grahamii (Prokaryotes > Bacteria > Alphaproteobacteria > Bartonella)
Projected from a reference pathway through KEGG orthologs, so not all of it need apply to this organism.
Class: Metabolism > Metabolism of other amino acids

Reactions:
* beta-Alanine => Pantothenate. ATP + (R)-Pantoate + beta-Alanine <=> AMP + Diphosphate + Pantothenate (R02473, EC 6.3.2.1). Catalysed by pantoate--beta-alanine ligase: panC (Bgr_05950).
* 3-Aminopropanal => beta-Alanine. 3-Aminopropanal + NAD+ + H2O <=> beta-Alanine + NADH + H+ (R00904, EC 1.2.1.3). Catalysed by aldehyde dehydrogenase (NAD+): aldA (Bgr_03900).
* 4-Aminobutyraldehyde => 4-Aminobutanoate. 4-Aminobutyraldehyde + NAD+ + H2O <=> 4-Aminobutanoate + NADH + H+ (R02549, EC 1.2.1.3). Catalysed by aldehyde dehydrogenase (NAD+): aldA.
